PHAs Metabolism in Mycobacterium chlorophenolicum DSM 43826
Subsystem of EMBL GEMs Mycobacterium chlorophenolicum DSM 43826, a genome-scale metabolic model of Mycobacterium chlorophenolicum DSM 43826. It holds 6 reactions and 1 gene.
The model file names no subsystems; reactions are grouped by the subsystem or pathway that their identifiers have in BiGG, VMH, KEGG or MetaCyc, so a group may be only a fragment of its pathway.

1. 3 Hydroxyacyl ACPCoA Transacylase
   (R)-3-Hydroxydodecanoyl-[acyl-carrier protein] + CoA <=> Acyl carrier protein + (R)-3-Hydroxydodecanoyl-CoA  (cytosol)

2. 3 Hydroxyacyl ACPCoA Transacylase
   (R)-3-Hydroxytetradecanoyl-[acyl-carrier protein] + CoA <=> Acyl carrier protein + (R)-3-hydroxytetradecanoyl-coa  (cytosol)

3. 3 Hydroxyacyl ACPCoA Transacylase
   (R)-3-Hydroxyoctanoyl-[acyl-carrier protein] + CoA <=> Acyl carrier protein + (R)-Hydroxyoctanoyl-CoA  (cytosol)

4. 3R  3 Hydroxyacyl CoANADP oxidoreductase, EC 1.1.1.36
   3-Oxooctanoyl-CoA + H+ + NADPH <=> NADP+ + (R)-Hydroxyoctanoyl-CoA  (cytosol)
   Genes: WP_048472678.1

5. 3R  3 Hydroxyacyl CoANADP oxidoreductase, EC 1.1.1.36
   3-Oxotetradecanoyl-CoA + H+ + NADPH <=> NADP+ + (R)-3-hydroxytetradecanoyl-coa  (cytosol)
   Genes: WP_048472678.1

6. R  Hydroxyacyl CoANADP oxidoreductase
   3-Oxododecanoyl-CoA + H+ + NADPH <=> NADP+ + (R)-3-Hydroxydodecanoyl-CoA  (cytosol)
   Genes: WP_048472678.1